A KEGG organism pathway
Organism: Klebsiella africana (Prokaryotes > Bacteria > Enterobacteria > Klebsiella)
The steps and any description are KEGG's general ones. This genome's genes are matched to them by orthology.

Reaction sequence 1:
1. UDP-N-acetyl-alpha-D-glucosamine => UDP-3-O-(3-hydroxytetradecanoyl)-N-acetylglucosamine. (3R)-3-Hydroxytetradecanoyl-[acyl-carrier protein] + UDP-N-acetyl-alpha-D-glucosamine <=> Acyl-carrier protein + UDP-3-O-(3-hydroxytetradecanoyl)-N-acetylglucosamine (R04567, EC 2.3.1.129). Catalysed by UDP-N-acetylglucosamine acyltransferase: lpxA (LGL98_20445).
2. UDP-3-O-(3-hydroxytetradecanoyl)-N-acetylglucosamine => UDP-3-O-(3-hydroxytetradecanoyl)-D-glucosamine. UDP-3-O-(3-hydroxytetradecanoyl)-N-acetylglucosamine + H2O <=> UDP-3-O-(3-hydroxytetradecanoyl)-D-glucosamine + Acetate (R04587, EC 3.5.1.108). Catalysed by UDP-3-O-[3-hydroxymyristoyl] N-acetylglucosamine deacetylase: lpxC (LGL98_20935).
3. UDP-3-O-(3-hydroxytetradecanoyl)-D-glucosamine => UDP-2,3-bis(3-hydroxytetradecanoyl)glucosamine. UDP-3-O-(3-hydroxytetradecanoyl)-D-glucosamine + (3R)-3-Hydroxytetradecanoyl-[acyl-carrier protein] <=> UDP-2,3-bis(3-hydroxytetradecanoyl)glucosamine + Acyl-carrier protein (R04550, EC 2.3.1.191). Catalysed by UDP-3-O-[3-hydroxymyristoyl] glucosamine N-acyltransferase: lpxD (LGL98_20455).
4. UDP-2,3-bis(3-hydroxytetradecanoyl)glucosamine => Lipid X. UDP-2,3-bis(3-hydroxytetradecanoyl)glucosamine + H2O <=> UMP + Lipid X (R04549, EC 3.6.1.54). Catalysed by UDP-2,3-diacylglucosamine hydrolase: lpxH (LGL98_18930).
5. UDP-2,3-bis(3-hydroxytetradecanoyl)glucosamine + Lipid X => Lipid A disaccharide. UDP-2,3-bis(3-hydroxytetradecanoyl)glucosamine + Lipid X <=> UDP + Lipid A disaccharide (R04606, EC 2.4.1.182). Catalysed by lipid-A-disaccharide synthase: lpxB (LGL98_20440).
6. Lipid A disaccharide => 2,3,2'3'-Tetrakis(3-hydroxytetradecanoyl)-D-glucosaminyl-1,6-beta-D-glucosamine 1,4'-bisphosphate. ATP + Lipid A disaccharide <=> ADP + 2,3,2'3'-Tetrakis(3-hydroxytetradecanoyl)-D-glucosaminyl-1,6-beta-D-glucosamine 1,4'-bisphosphate (R04657, EC 2.7.1.130). Catalysed by tetraacyldisaccharide 4'-kinase: lpxK (LGL98_16565).
7. 2,3,2'3'-Tetrakis(3-hydroxytetradecanoyl)-D-glucosaminyl-1,6-beta-D-glucosamine 1,4'-bisphosphate => 3-Deoxy-D-manno-octulosonyl-lipid IV(A). 2,3,2'3'-Tetrakis(3-hydroxytetradecanoyl)-D-glucosaminyl-1,6-beta-D-glucosamine 1,4'-bisphosphate + CMP-3-deoxy-D-manno-octulosonate <=> 3-Deoxy-D-manno-octulosonyl-lipid IV(A) + CMP (R04658, EC 2.4.99.12). Catalysed by 3-deoxy-D-manno-octulosonic-acid transferase: waaA (LGL98_00680).
8. 3-Deoxy-D-manno-octulosonyl-lipid IV(A) => KDO2-lipid IVA. 3-Deoxy-D-manno-octulosonyl-lipid IV(A) + CMP-3-deoxy-D-manno-octulosonate <=> KDO2-lipid IVA + CMP (R05074, EC 2.4.99.13). Catalysed by 3-deoxy-D-manno-octulosonic-acid transferase: waaA.
9. KDO2-lipid IVA => Lauroyl-KDO2-lipid IV(A). Dodecanoyl-[acyl-carrier protein] + KDO2-lipid IVA <=> Lauroyl-KDO2-lipid IV(A) + Acyl-carrier protein (R05146, EC 2.3.1.241). Catalysed by Kdo2-lipid IVA lauroyltransferase/acyltransferase: LGL98_15895, LGL98_18860.
10. Lauroyl-KDO2-lipid IV(A) => KDO2-lipid A. Tetradecanoyl-[acp] + Lauroyl-KDO2-lipid IV(A) <=> KDO2-lipid A + Acyl-carrier protein (R05075, EC 2.3.1.243). Catalysed by lauroyl-Kdo2-lipid IVA myristoyltransferase: lpxM (LGL98_09045).

Further reactions:
  1-Dephospho-KDO2-lipid A => 1-PEtN-KDO2-lipid A. Phosphatidylethanolamine + 1-Dephospho-KDO2-lipid A <=> Diacylglycerol + 1-PEtN-KDO2-lipid A (R12202, EC 2.7.8.43). Catalysed by lipid A ethanolaminephosphotransferase: eptA (LGL98_17245).
  Undecaprenyl phosphate alpha-L-Ara4N + 2,3,2'3'-Tetrakis(3-hydroxytetradecanoyl)-D-glucosaminyl-1,6-beta-D-glucosamine 1,4'-bisphosphate => Lipid IIA. Undecaprenyl phosphate alpha-L-Ara4N + 2,3,2'3'-Tetrakis(3-hydroxytetradecanoyl)-D-glucosaminyl-1,6-beta-D-glucosamine 1,4'-bisphosphate <=> Lipid IIA + di-trans,poly-cis-Undecaprenyl phosphate (R09773, EC 2.4.2.43). Catalysed by 4-amino-4-deoxy-L-arabinose transferase: arnT (LGL98_01385).
  Lipid IIA => Lipid IIB. Palmitoylphosphatidylcholine + Lipid IIA <=> 2-Acyl-sn-glycero-3-phosphocholine + Lipid IIB (R12206, EC 2.3.1.251). Catalysed by lipid IVA palmitoyltransferase: pagP (LGL98_18020).
  2,3,2'3'-Tetrakis(3-hydroxytetradecanoyl)-D-glucosaminyl-1,6-beta-D-glucosamine 1,4'-bisphosphate => Lipid IVB. Palmitoylphosphatidylcholine + 2,3,2'3'-Tetrakis(3-hydroxytetradecanoyl)-D-glucosaminyl-1,6-beta-D-glucosamine 1,4'-bisphosphate <=> 2-Acyl-sn-glycero-3-phosphocholine + Lipid IVB (R12187, EC 2.3.1.251). Catalysed by lipid IVA palmitoyltransferase: pagP.
  Undecaprenyl phosphate alpha-L-Ara4N + Lipid IVB => Lipid IIB. Undecaprenyl phosphate alpha-L-Ara4N + Lipid IVB <=> Lipid IIB + di-trans,poly-cis-Undecaprenyl phosphate (R12207, EC 2.4.2.43). Catalysed by 4-amino-4-deoxy-L-arabinose transferase: arnT.
  Deacyl-lipid IVA => Deacyl-lipid IVB. Palmitoylphosphatidylcholine + Deacyl-lipid IVA <=> 2-Acyl-sn-glycero-3-phosphocholine + Deacyl-lipid IVB (R12200, EC 2.3.1.251). Catalysed by lipid IVA palmitoyltransferase: pagP.
  KDO2-lipid IVA => (9Z)-Hexadec-9-enoyl-KDO2-lipid IV(A). Hexadecenoyl-[acyl-carrier protein] + KDO2-lipid IVA <=> (9Z)-Hexadec-9-enoyl-KDO2-lipid IV(A) + Acyl-carrier protein (R10906, EC 2.3.1.242). Catalysed by KDO2-lipid IV(A) palmitoleoyltransferase: lpxP (LGL98_15365).
  (9Z)-Hexadec-9-enoyl-KDO2-lipid IV(A) => Palmitoleoyl-myristoyl-KDO2-lipid A. Tetradecanoyl-[acp] + (9Z)-Hexadec-9-enoyl-KDO2-lipid IV(A) <=> Palmitoleoyl-myristoyl-KDO2-lipid A + Acyl-carrier protein (R12197, EC 2.3.1.243). Catalysed by lauroyl-Kdo2-lipid IVA myristoyltransferase: lpxM.
  Undecaprenyl phosphate alpha-L-Ara4N + KDO2-lipid A => alpha-Kdo-(2->4)-alpha-Kdo-(2->6)-[4-P-L-Ara4N]-lipid A. KDO2-lipid A + Undecaprenyl phosphate alpha-L-Ara4N <=> alpha-Kdo-(2->4)-alpha-Kdo-(2->6)-[4-P-L-Ara4N]-lipid A + di-trans,poly-cis-Undecaprenyl phosphate (R09781, EC 2.4.2.43). Catalysed by 4-amino-4-deoxy-L-arabinose transferase: arnT.
  KDO2-lipid A => KDO2-lipid A 1-diphosphate. di-trans,poly-cis-Undecaprenyl diphosphate + KDO2-lipid A <=> di-trans,poly-cis-Undecaprenyl phosphate + KDO2-lipid A 1-diphosphate (R11186, EC 2.7.4.29). Catalysed by Kdo2-lipid A phosphotransferase: LGL98_07745.
  KDO2-lipid A => PEtN-KDO2-lipid A. Phosphatidylethanolamine + KDO2-lipid A <=> 1,2-Diacyl-sn-glycerol + PEtN-KDO2-lipid A (R11204, EC 2.7.8.42). Catalysed by KDO II ethanolaminephosphotransferase: eptB (LGL98_01070).
  KDO2-lipid A => KDO2-lipid A 1-(2-aminoethyl diphosphate). Phosphatidylethanolamine + KDO2-lipid A <=> Diacylglycerol + KDO2-lipid A 1-(2-aminoethyl diphosphate) (R11555, EC 2.7.8.43). Catalysed by lipid A ethanolaminephosphotransferase: eptA.
  KDO2-lipid A 1-(2-aminoethyl diphosphate) => KDO2-lipid A 1,4'-bis(2-aminoethyl diphosphate). Phosphatidylethanolamine + KDO2-lipid A 1-(2-aminoethyl diphosphate) <=> Diacylglycerol + KDO2-lipid A 1,4'-bis(2-aminoethyl diphosphate) (R11557, EC 2.7.8.43). Catalysed by lipid A ethanolaminephosphotransferase: eptA.
  KDO2-lipid A => (S)-2-Hydroxymyristate-modified lipid A. KDO2-lipid A + 2-Oxoglutarate + Oxygen <=> (S)-2-Hydroxymyristate-modified lipid A + Succinate + CO2 (R12210, EC 1.14.11.-). Catalysed by beta-hydroxylase: lpxO (LGL98_05755).
  KDO2-lipid A => C16-KDO2-lipid A. Palmitoylphosphatidylcholine + KDO2-lipid A <=> 2-Acyl-sn-glycero-3-phosphocholine + C16-KDO2-lipid A (R12211, EC 2.3.1.251). Catalysed by lipid IVA palmitoyltransferase: pagP.
  Octadecanoyl-[acyl-carrier protein] + H. pylori KDO2-lipid IVA <=> Stearoyl-KDO2-lipid IVA + Acyl-carrier protein (R12193, EC 2.3.1.-). Catalysed by Kdo2-lipid IVA lauroyltransferase/acyltransferase: LGL98_15895, LGL98_18860.
  3-Deoxy-D-manno-octulosonyl-lipid IV(A) + CMP-3-deoxy-D-manno-octulosonate <=> Di[3-deoxy-D-manno-octulosonyl]-lipid IV(A) + CMP (R06285, EC 2.4.99.13). Catalysed by 3-deoxy-D-manno-octulosonic-acid transferase: waaA.

Other genes on the map:
  rfaC (LGL98_00725): lipopolysaccharide heptosyltransferase RfaC [K02841; EC 2.4.99.23]
  rfaF (LGL98_00730): ADP-heptose--LPS heptosyltransferase RfaF [K02843; EC 2.4.99.24]
  rfaQ (LGL98_00700): putative lipopolysaccharide heptosyltransferase III [K02849; EC 2.4.99.25]

The pathway described above: Lipopolysaccharide biosynthesis - Klebsiella africana
KEGG pathway kar00540
Class: Metabolism > Glycan biosynthesis and metabolism

Lipopolysaccharide (LPS) is the major component of the outer membrane of Gram-negative bacteria consisting of three domains: a hydrophobic anchor called lipid A, a non-repeating core oligosaccharide (OS) and a repetitive glycan polymer called O-antigen or O-polysaccharide (O-PS). The enzymes for the biosynthesis of lipid A are well conserved among Gram-negative bacterial species. The core OS connecting lipid A with O-antigen is divided into inner and outer parts. Five core types, K-12 and R1-R4, are identified in Escherichia coli, with the common inner part composed of Kdo (ketodeoxyoctulosonic acid) and Hep (heptose) residues and the outer part made of various sugar residues. O-antigen is the most variable part used for serotyping of pathogenic Escherichia coli, where about 170 types are known. All three domains are involved in toxicity, pathogenicity, antimicrobial resistance and other activities.

Modules complete in this genome:
  KDO2-lipid A biosynthesis, Raetz pathway, LpxL-LpxM type (M00060)
